Inorganic Ion Transport and Metabolism in Formivibrio citricus DSM 6150
Subsystem of EMBL GEMs Formivibrio citricus DSM 6150, a genome-scale metabolic model of Formivibrio citricus DSM 6150. It holds 25 reactions and 25 genes.
The model file names no subsystems; reactions are grouped by the subsystem or pathway that their identifiers have in BiGG, VMH, KEGG or MetaCyc, so a group may be only a fragment of its pathway.

reaction | equation | compartment | EC | gene rule | PMID
CAt6pp: Calcium / sodium antiporter (1:1) | Calcium [cytosol] + Sodium [periplasm] <=> Sodium [cytosol] + Calcium [periplasm] | several | - | WP_091193563.1 | -
CLt3_2pp: Chloride transport out via proton antiport (2:1) (periplasm) | H+ [cytosol] + 2 Chloride [periplasm] => 2 Chloride [cytosol] + H+ [periplasm] | several | - | WP_091193566.1 | -
COBALT2tpp: Cobalt transport in via permease (no H+) | Co2+ [periplasm] => Co2+ [cytosol] | several | - | WP_091190790.1 | -
CU2tpp: Copper transport in via permease (no H+) | Cu2+ [periplasm] => Cu2+ [cytosol] | several | - | - | -
FE2abcpp: Iron (II) transport via ABC system (periplasm) | ATP [cytosol] + H2O [cytosol] + Fe2+ [periplasm] => ADP [cytosol] + Fe2+ [cytosol] + H+ [cytosol] + Phosphate [cytosol] | several | - | WP_091191175.1 | -
FEENTERabcpp: Fe-enterobactin transport via ABC system (periplasm) | ATP [cytosol] + H2O [cytosol] + Fe-enterobactin [periplasm] => ADP [cytosol] + Fe-enterobactin [cytosol] + H+ [cytosol] + Phosphate [cytosol] | several | 3.6.3.34 | - | -
FEENTERR2: Fe-enterobactin reduction (Fe(III)-unloading) | 2 Fe-enterobactin + Reduced FMN => 2 Enterochelin + 2 Fe2+ + FMN + 2 H+ | cytosol | - | - | -
FEENTERtex: Enterochelin transport (secretion periplasm) | Enterochelin [periplasm] + H+ [periplasm] => H+ [cytosol] + Enterochelin [extracellular space] | several | - | WP_091190473.1 or WP_091190563.1 | -
MG2tpp: Magnesium (+2) transport in via diffusion | Magnesium [periplasm] => Magnesium [cytosol] | several | - | WP_091190790.1 | -
MG2uabcpp: Magnesium (Mg+2) ABC transporter (ubtake, periplasm) | ATP [cytosol] + H2O [cytosol] + Magnesium [periplasm] => ADP [cytosol] + H+ [cytosol] + Magnesium [cytosol] + Phosphate [cytosol] | several | 3.6.3.2 | WP_091190693.1 | -
MOBDabcpp: Molybdate transport via ABC system (periplasm) | ATP [cytosol] + H2O [cytosol] + Molybdate [periplasm] => ADP [cytosol] + H+ [cytosol] + Molybdate [cytosol] + Phosphate [cytosol] | several | 3.6.3.29 | (WP_091193611.1 and WP_091193614.1 and WP_091193617.1) or (WP_091197811.1 and WP_091197813.1 and WP_091197816.1 and WP_091197823.1) | -
N2Otpp: Nitrious oxide transport (diffusion) | Nitrous oxide [periplasm] <=> Nitrous oxide [cytosol] | several | - | none (spontaneous) | -
NH4tpp: Ammonia reversible transport (periplasm) | Ammonium [periplasm] <=> Ammonium [cytosol] | several | - | WP_091194335.1 (can also be spontaneous) | -
NI2tpp: Nickel (+2) transport in via permease (no H+) | Nickel [periplasm] => Nickel [cytosol] | several | - | WP_091190790.1 | -
NO3t7pp: Nitrate transport in via nitrite antiport (periplasm) | Nitrite [cytosol] + Nitrate [periplasm] => Nitrate [cytosol] + Nitrite [periplasm] | several | - | - | -
PIt2rpp: Phosphate reversible transport via symport (periplasm) | H+ [periplasm] + Phosphate [periplasm] <=> H+ [cytosol] + Phosphate [cytosol] | several | - | WP_091192916.1 | -
PIuabcpp: Phosphate transport via ABC system (uptake, periplasm) | ATP [cytosol] + H2O [cytosol] + Phosphate [periplasm] => ADP [cytosol] + H+ [cytosol] + 2 Phosphate [cytosol] | several | 3.6.3.27 | WP_091190552.1 and WP_091190556.1 and WP_091190563.1 and WP_091190843.1 | -
SALCHS4FEabcpp: Salmochelin S4 Fe III transport via ABC system periplasm | ATP [cytosol] + H2O [cytosol] + Salmochelin-S4-Fe-III [periplasm] => ADP [cytosol] + H+ [cytosol] + Phosphate [cytosol] + Salmochelin-S4-Fe-III [cytosol] | several | - | - | -
SALCHS4FER2: Salmochelin S4 Fe III reduction Fe III unloading | Reduced FMN + 2 Salmochelin-S4-Fe-III => 2 Fe2+ + FMN + 2 H+ + 2 Salmochelin-S4 | cytosol | - | - | -
SALCHS4tex: Salmochelin S4 transport secretion periplasm | H+ [periplasm] + Salmochelin-S4 [periplasm] => H+ [cytosol] + Salmochelin-S4 [extracellular space] | several | - | - | -
SULabcpp: Sulfate transport via ABC system (periplasm) | ATP [cytosol] + H2O [cytosol] + Sulfate [periplasm] => ADP [cytosol] + H+ [cytosol] + Phosphate [cytosol] + Sulfate [cytosol] | several | 3.6.3.25 | (WP_091193611.1 and WP_091193614.1 and WP_091193617.1) or (WP_091197811.1 and WP_091197813.1 and WP_091197816.1 and WP_091197823.1) | -
TSULabcpp: Thiosulfate transport via ABC system (periplasm) | ATP [cytosol] + H2O [cytosol] + Thiosulfate [periplasm] => ADP [cytosol] + H+ [cytosol] + Phosphate [cytosol] + Thiosulfate [cytosol] | several | 3.6.3.25 | WP_091197811.1 and WP_091197813.1 and WP_091197816.1 and WP_091197823.1 | -
Kabcpp: Potassium ABC transporter (periplasm) | ATP [cytosol] + H2O [cytosol] + Potassium [periplasm] => ADP [cytosol] + H+ [cytosol] + Potassium [cytosol] + Phosphate [cytosol] | several | 3.6.3.12 | WP_091189452.1 and WP_091189455.1 and WP_091189458.1 | -
Kt3pp: Potassium transport out via proton antiport (periplasm) | Potassium [cytosol] + H+ [periplasm] => H+ [cytosol] + Potassium [periplasm] | several | - | WP_091192430.1 | -
Kt2pp: Potassium transport in via proton symport (periplasm) | H+ [periplasm] + Potassium [periplasm] => H+ [cytosol] + Potassium [cytosol] | several | - | WP_091189679.1 or WP_091196470.1 | -

Genes: WP_091193563.1, WP_091193566.1, WP_091190790.1, WP_091191175.1, WP_091190473.1, WP_091190563.1, WP_091189452.1, WP_091189455.1, WP_091189458.1, WP_091189679.1, WP_091196470.1, WP_091192430.1, WP_091190693.1, WP_091193611.1, WP_091193614.1, WP_091193617.1, WP_091197811.1, WP_091197813.1, WP_091197816.1, WP_091197823.1, WP_091194335.1, WP_091192916.1, WP_091190552.1, WP_091190556.1, WP_091190843.1